Pathway: Porphyrin metabolism - Geobacter pickeringii
KEGG pathway gpi00860
Organism: Geobacter pickeringii (Prokaryotes > Bacteria > Thermodesulfobacteriota > Geobacter)
The steps and any description are KEGG's general ones. This genome's genes are matched to them by orthology.
Class: Metabolism > Metabolism of cofactors and vitamins

Porphyrins are a group of chemical compounds with the backbone ring structure consisting of four linked pyrrole units. Metal complexes of porphyrins, as well as those of corrinoids with the one-carbon shorter ring structure, play important biological roles. They include iron-containing heme, magnesium-containing chlorophyll, nickel-containing coenzyme F430 and cobalt-containing cobamide (such as vitamin B12 coenzyme) as shown in this map.

## Cobalamin biosynthesis, cobyrinate a,c-diamide => cobalamin (module M00122, complete in this genome)
1. Cob(II)yrinate a,c diamide => Adenosyl cobyrinate a,c diamide. 2 ATP + 2 Cob(II)yrinate a,c diamide + [Reduced NADPH---hemoprotein reductase] <=> 2 Triphosphate + 2 Adenosyl cobyrinate a,c diamide + [Oxidized NADPH---hemoprotein reductase] (R12184, EC 2.5.1.17). Catalysed by cob(I)alamin adenosyltransferase: GPICK_07800.
2. Adenosyl cobyrinate a,c diamide => Adenosyl cobyrinate hexaamide. Adenosyl cobyrinate a,c diamide + 4 L-Glutamine + 4 ATP + 4 H2O <=> Adenosyl cobyrinate hexaamide + 4 L-Glutamate + 4 Orthophosphate + 4 ADP (R05225, EC 6.3.5.10). Catalysed by adenosylcobyric acid synthase: GPICK_02700.
3. Adenosyl cobyrinate hexaamide => Adenosyl cobinamide. ATP + Adenosyl cobyrinate hexaamide + (R)-1-Aminopropan-2-ol <=> ADP + Orthophosphate + Adenosyl cobinamide (R07302, EC 6.3.1.10). Catalysed by adenosylcobinamide-phosphate synthase: GPICK_02705.
4. Adenosyl cobinamide => Adenosyl cobinamide phosphate. Adenosyl cobinamide + ATP <=> Adenosyl cobinamide phosphate + ADP (R05221, EC 2.7.1.156). Catalysed by adenosylcobinamide kinase / adenosylcobinamide-phosphate guanylyltransferase: GPICK_02605. Alternatively: Adenosyl cobinamide + GTP <=> Adenosyl cobinamide phosphate + GDP (R06558, EC 2.7.1.156). Catalysed by adenosylcobinamide kinase / adenosylcobinamide-phosphate guanylyltransferase: GPICK_02605.
  Alternative to steps 3-4: Adenosyl cobyrinate hexaamide => Adenosyl cobinamide phosphate. Adenosyl cobyrinate hexaamide + D-1-Aminopropan-2-ol O-phosphate + ATP <=> Adenosyl cobinamide phosphate + ADP + Orthophosphate (R06529, EC 6.3.1.10). Catalysed by adenosylcobinamide-phosphate synthase: GPICK_02705.
5. Adenosyl cobinamide phosphate => Adenosine-GDP-cobinamide. Adenosyl cobinamide phosphate + GTP <=> Adenosine-GDP-cobinamide + Diphosphate (R05222, EC 2.7.7.62). Catalysed by adenosylcobinamide kinase / adenosylcobinamide-phosphate guanylyltransferase: GPICK_02605.
6. New starting compound: Dimethylbenzimidazole => N1-(5-Phospho-alpha-D-ribosyl)-5,6-dimethylbenzimidazole. Nicotinate D-ribonucleotide + Dimethylbenzimidazole <=> Nicotinate + N1-(5-Phospho-alpha-D-ribosyl)-5,6-dimethylbenzimidazole + H+ (R04148, EC 2.4.2.21). Catalysed by nicotinate-nucleotide--dimethylbenzimidazole phosphoribosyltransferase: GPICK_02610.
7. N1-(5-Phospho-alpha-D-ribosyl)-5,6-dimethylbenzimidazole => alpha-Ribazole. N1-(5-Phospho-alpha-D-ribosyl)-5,6-dimethylbenzimidazole + H2O <=> alpha-Ribazole + Orthophosphate (R04594, EC 3.1.3.73). Catalysed by alpha-ribazole phosphatase: GPICK_02620.
8. Adenosine-GDP-cobinamide + alpha-Ribazole => Cobamide coenzyme. Cobamide coenzyme + GMP <=> Adenosine-GDP-cobinamide + alpha-Ribazole (R05223, EC 2.7.8.26). Catalysed by adenosylcobinamide-GDP ribazoletransferase: GPICK_02615.

## Siroheme biosynthesis, glutamyl-tRNA => siroheme (module M00846, complete in this genome)
1. L-Glutamyl-tRNA(Glu) => (S)-4-Amino-5-oxopentanoate. L-Glutamyl-tRNA(Glu) + NADPH + H+ <=> (S)-4-Amino-5-oxopentanoate + tRNA(Glu) + NADP+ (R04109, EC 1.2.1.70). Catalysed by glutamyl-tRNA reductase: GPICK_14840.
2. (S)-4-Amino-5-oxopentanoate => 5-Aminolevulinate. 5-Aminolevulinate <=> (S)-4-Amino-5-oxopentanoate (R02272, EC 5.4.3.8). Catalysed by glutamate-1-semialdehyde 2,1-aminomutase: GPICK_15315.
3. 5-Aminolevulinate => Porphobilinogen. 2 5-Aminolevulinate <=> Porphobilinogen + 2 H2O (R00036, EC 4.2.1.24). Catalysed by porphobilinogen synthase: GPICK_01365.
4. Porphobilinogen => Hydroxymethylbilane. 4 Porphobilinogen + H2O <=> Hydroxymethylbilane + 4 Ammonia (R00084, EC 2.5.1.61). Catalysed by hydroxymethylbilane synthase: GPICK_14845.
5. Hydroxymethylbilane => Uroporphyrinogen III. Hydroxymethylbilane <=> Uroporphyrinogen III + H2O (R03165, EC 4.2.1.75). Catalysed by uroporphyrinogen III methyltransferase / synthase: GPICK_14850.
6. Uroporphyrinogen III => Precorrin 2. 2 S-Adenosyl-L-methionine + Uroporphyrinogen III <=> 2 S-Adenosyl-L-homocysteine + Precorrin 2 (R03194, EC 2.1.1.107). Catalysed by uroporphyrinogen III methyltransferase / synthase: GPICK_14850.
7. Precorrin 2 => Sirohydrochlorin. Precorrin 2 + NAD+ <=> Sirohydrochlorin + NADH + H+ (R03947, EC 1.3.1.76). Catalysed by precorrin-2 dehydrogenase: GPICK_14830.
8. Sirohydrochlorin => Siroheme. Siroheme + 2 H+ <=> Fe2+ + Sirohydrochlorin (R02864, EC 4.99.1.4). Catalysed by sirohydrochlorin ferrochelatase: GPICK_02650.

## Cobalamin biosynthesis, anaerobic, uroporphyrinogen III => sirohydrochlorin => cobyrinate a,c-diamide (module M00924, partly present)
1. Uroporphyrinogen III => Precorrin 2. Reaction R03194 (GPICK_14850), as in step 6 of module M00846.
2. Precorrin 2 => Sirohydrochlorin. Reaction R03947 (GPICK_14830), as in step 7 of module M00846.
3. Sirohydrochlorin => Cobalt-sirohydrochlorin. Reaction R05807. No gene is listed for this step.
4. Cobalt-sirohydrochlorin => Cobalt-factor III. Cobalt-sirohydrochlorin + S-Adenosyl-L-methionine <=> Cobalt-factor III + S-Adenosyl-L-homocysteine (R05808, EC 2.1.1.151). Catalysed by precorrin-2/cobalt-factor-2 C20-methyltransferase: GPICK_02675.
5. Cobalt-factor III => Cobalt-precorrin 4. Reaction R11580. No gene is listed for this step.
6. Cobalt-precorrin 4 => Cobalt-precorrin 5A. Cobalt-precorrin 4 + S-Adenosyl-L-methionine <=> Cobalt-precorrin 5A + S-Adenosyl-L-homocysteine (R05810, EC 2.1.1.271). Catalysed by precorrin-4/cobalt-precorrin-4 C11-methyltransferase: cbiF (GPICK_02680).
7. Cobalt-precorrin 5A => Cobalt-precorrin 5B. Cobalt-precorrin 5A + H2O <=> Cobalt-precorrin 5B + Acetaldehyde (R07772, EC 3.7.1.12). Catalysed by cobalt-precorrin 5A hydrolase: GPICK_02695.
8. Cobalt-precorrin 5B => Cobalt-precorrin 6. Cobalt-precorrin 5B + S-Adenosyl-L-methionine <=> Cobalt-precorrin 6 + S-Adenosyl-L-homocysteine (R07773, EC 2.1.1.195). Catalysed by cobalt-precorrin-5B (C1)-methyltransferase: GPICK_02665.
9. Cobalt-precorrin 6 => Cobalt-dihydro-precorrin 6. Reaction R05812. No gene is listed for this step.
10. Cobalt-dihydro-precorrin 6 => Cobalt-precorrin 7. Cobalt-dihydro-precorrin 6 + S-Adenosyl-L-methionine <=> Cobalt-precorrin 7 + S-Adenosyl-L-homocysteine + CO2 (R07774, EC 2.1.1.196). Catalysed by precorrin-6B C5,15-methyltransferase / cobalt-precorrin-6B C5,C15-methyltransferase: GPICK_02670.
11. Cobalt-precorrin 7 => Cobalt-precorrin 8. Cobalt-precorrin 7 + S-Adenosyl-L-methionine <=> Cobalt-precorrin 8 + S-Adenosyl-L-homocysteine (R07775, EC 2.1.1.289). Catalysed by precorrin-6B C5,15-methyltransferase / cobalt-precorrin-6B C5,C15-methyltransferase: GPICK_02670.
12. Cobalt-precorrin 8 <=> Cobyrinate (R05814, EC 5.4.99.60). Catalysed by precorrin-8X/cobalt-precorrin-8 methylmutase: GPICK_02655.
13. Cobyrinate => Cob(II)yrinate a,c diamide. Cobyrinate + 2 L-Glutamine + 2 ATP + 2 H2O <=> Cob(II)yrinate a,c diamide + 2 L-Glutamate + 2 ADP + 2 Orthophosphate (R05815, EC 6.3.5.11). Catalysed by cobyrinic acid a,c-diamide synthase: GPICK_02625.

## Heme biosynthesis, plants and bacteria, glutamate => heme (module M00121, partly present)
1. L-Glutamate => L-Glutamyl-tRNA(Glu). tRNA(Glu) + L-Glutamate + ATP <=> L-Glutamyl-tRNA(Glu) + Diphosphate + AMP (R05578, EC 6.1.1.17). Catalysed by glutamyl-tRNA synthetase: GPICK_06970.
2. L-Glutamyl-tRNA(Glu) => (S)-4-Amino-5-oxopentanoate. Reaction R04109 (GPICK_14840), as in step 1 of module M00846.
3. (S)-4-Amino-5-oxopentanoate => 5-Aminolevulinate. Reaction R02272 (GPICK_15315), as in step 2 of module M00846.
4. 5-Aminolevulinate => Porphobilinogen. Reaction R00036 (GPICK_01365), as in step 3 of module M00846.
5. Porphobilinogen => Hydroxymethylbilane. Reaction R00084 (GPICK_14845), as in step 4 of module M00846.
6. Hydroxymethylbilane => Uroporphyrinogen III. Reaction R03165 (GPICK_14850), as in step 5 of module M00846.
7. Uroporphyrinogen III => Coproporphyrinogen III. Uroporphyrinogen III <=> Coproporphyrinogen III + 4 CO2 (R03197, EC 4.1.1.37). Catalysed by uroporphyrinogen decarboxylase: GPICK_00070.
8. Coproporphyrinogen III => Protoporphyrinogen IX. Reaction R03220 or R06895. No gene is listed for this step.
9. Protoporphyrinogen IX => Protoporphyrin. Protoporphyrinogen IX + 3 Oxygen <=> Protoporphyrin + 3 Hydrogen peroxide (R03222, EC 1.3.3.4). Catalysed by protoporphyrinogen/coproporphyrinogen III oxidase: GPICK_16425.
10. Protoporphyrin => Heme. Protoporphyrin + Fe2+ <=> Heme + 2 H+ (R00310, EC 4.98.1.1). Catalysed by protoporphyrin/coproporphyrin ferrochelatase: GPICK_00160.

## Heme biosynthesis, bacteria, glutamyl-tRNA => coproporphyrin III => heme (module M00926, partly present)
1. L-Glutamyl-tRNA(Glu) => (S)-4-Amino-5-oxopentanoate. Reaction R04109 (GPICK_14840), as in step 1 of module M00846.
2. (S)-4-Amino-5-oxopentanoate => 5-Aminolevulinate. Reaction R02272 (GPICK_15315), as in step 2 of module M00846.
3. 5-Aminolevulinate => Porphobilinogen. Reaction R00036 (GPICK_01365), as in step 3 of module M00846.
4. Porphobilinogen => Hydroxymethylbilane. Reaction R00084 (GPICK_14845), as in step 4 of module M00846.
5. Hydroxymethylbilane => Uroporphyrinogen III. Reaction R03165 (GPICK_14850), as in step 5 of module M00846.
6. Uroporphyrinogen III => Coproporphyrinogen III. Reaction R03197 (GPICK_00070), as in step 7 of module M00121.
7. Coproporphyrinogen III => Coproporphyrin III. Coproporphyrinogen III + 3 Oxygen <=> Coproporphyrin III + 3 Hydrogen peroxide (R04178, EC 1.3.3.15). Catalysed by protoporphyrinogen/coproporphyrinogen III oxidase: GPICK_16425.
8. Coproporphyrin III => Fe-coproporphyrin III. Fe-coproporphyrin III + 2 H+ <=> Coproporphyrin III + Fe2+ (R11329, EC 4.99.1.9). Catalysed by protoporphyrin/coproporphyrin ferrochelatase: GPICK_00160.
9. Fe-coproporphyrin III => Heme. Reaction R11522. No gene is listed for this step.

## Cobalamin biosynthesis, aerobic, uroporphyrinogen III => precorrin 2 => cobyrinate a,c-diamide (module M00925, partly present)
1. Uroporphyrinogen III => Precorrin 2. Reaction R03194 (GPICK_14850), as in step 6 of module M00846.
2. Precorrin 2 => Precorrin 3A. S-Adenosyl-L-methionine + Precorrin 2 <=> S-Adenosyl-L-homocysteine + Precorrin 3A + H+ (R03948, EC 2.1.1.130). Catalysed by precorrin-2/cobalt-factor-2 C20-methyltransferase: GPICK_02675.
3. Precorrin 3A => Precorrin 3B. Reaction R05217. No gene is listed for this step.
4. Precorrin 3B => Precorrin 4. Reaction R05180. No gene is listed for this step.
5. Precorrin 4 => Precorrin 5. S-Adenosyl-L-methionine + Precorrin 4 <=> S-Adenosyl-L-homocysteine + Precorrin 5 (R05181, EC 2.1.1.133). Catalysed by precorrin-4/cobalt-precorrin-4 C11-methyltransferase: cbiF.
6. Precorrin 5 => Precorrin 6X. Reaction R05219. No gene is listed for this step.
7. Precorrin 6X => Precorrin 6Y. Reaction R05150. No gene is listed for this step.
8. Precorrin 6Y => Precorrin 8X. 2 S-Adenosyl-L-methionine + Precorrin 6Y <=> 2 S-Adenosyl-L-homocysteine + Precorrin 8X + CO2 (R05149, EC 2.1.1.132). Catalysed by precorrin-6B C5,15-methyltransferase / cobalt-precorrin-6B C5,C15-methyltransferase: GPICK_02670.
9. Precorrin 8X <=> Hydrogenobyrinate (R05177, EC 5.4.99.61). Catalysed by precorrin-8X/cobalt-precorrin-8 methylmutase: GPICK_02655.
10. Hydrogenobyrinate => Hydrogenobyrinate a,c diamide. Hydrogenobyrinate + 2 L-Glutamine + 2 ATP + 2 H2O <=> Hydrogenobyrinate a,c diamide + 2 Orthophosphate + 2 L-Glutamate + 2 ADP (R05224, EC 6.3.5.9). Catalysed by cobyrinic acid a,c-diamide synthase: GPICK_02625.
11. Hydrogenobyrinate a,c diamide => Cob(II)yrinate a,c diamide. Reaction R05227. No gene is listed for this step.

## Further reactions
  Fe-coproporphyrin III => Heme. Fe-coproporphyrin III + 2 S-Adenosyl-L-methionine <=> Heme + 2 CO2 + 2 5'-Deoxyadenosine + 2 L-Methionine (R12002, EC 1.3.98.6). Catalysed by AdoMet-dependent heme synthase: GPICK_00065.
  Cob(I)yrinate a,c diamide => Adenosyl cobyrinate a,c diamide. Cob(I)yrinate a,c diamide + ATP <=> Adenosyl cobyrinate a,c diamide + Triphosphate (R05220, EC 2.5.1.17). Catalysed by cob(I)alamin adenosyltransferase: GPICK_07800.
  Uroporphyrinogen I => Coproporphyrinogen I. Uroporphyrinogen I <=> Coproporphyrinogen I + 4 CO2 (R04972, EC 4.1.1.37). Catalysed by uroporphyrinogen decarboxylase: GPICK_00070.
  13(1)-Oxo-magnesium-protoporphyrin IX 13-monomethyl ester => Divinylprotochlorophyllide. 13(1)-Oxo-magnesium-protoporphyrin IX 13-monomethyl ester + S-Adenosyl-L-methionine <=> Divinylprotochlorophyllide + 5'-Deoxyadenosine + L-Methionine (R06270, EC 1.21.98.3). Catalysed by anaerobic magnesium-protoporphyrin IX monomethyl ester cyclase: GPICK_03120, GPICK_15885.
  13(1)-Hydroxy-magnesium-protoporphyrin IX 13-monomethyl ester => 13(1)-Oxo-magnesium-protoporphyrin IX 13-monomethyl ester. 13(1)-Hydroxy-magnesium-protoporphyrin IX 13-monomethyl ester + S-Adenosyl-L-methionine <=> 13(1)-Oxo-magnesium-protoporphyrin IX 13-monomethyl ester + 5'-Deoxyadenosine + L-Methionine (R06269, EC 1.21.98.3). Catalysed by anaerobic magnesium-protoporphyrin IX monomethyl ester cyclase: GPICK_03120, GPICK_15885.
  Magnesium protoporphyrin monomethyl ester => 13(1)-Hydroxy-magnesium-protoporphyrin IX 13-monomethyl ester. Magnesium protoporphyrin monomethyl ester + S-Adenosyl-L-methionine + H2O <=> 13(1)-Hydroxy-magnesium-protoporphyrin IX 13-monomethyl ester + 5'-Deoxyadenosine + L-Methionine (R06268, EC 1.21.98.3). Catalysed by anaerobic magnesium-protoporphyrin IX monomethyl ester cyclase: GPICK_03120, GPICK_15885.
  Fe2+ => Fe3+. Oxygen + 4 Fe2+ + 4 H+ <=> 4 Fe3+ + 2 H2O (R00078, EC 1.16.3.1). Catalysed by bacterioferritin: GPICK_07410.
  Heme O => Heme A. Heme O + H2O + 2 Acceptor <=> Heme A + 2 Reduced acceptor (R07412, EC 1.17.99.9). Catalysed by heme a synthase: GPICK_14430.
  Cob(I)alamin => Cobamide coenzyme. ATP + Cob(I)alamin <=> Triphosphate + Cobamide coenzyme (R01492, EC 2.5.1.17). Catalysed by cob(I)alamin adenosyltransferase: GPICK_07800.
  L-Threonine O-3-phosphate => D-1-Aminopropan-2-ol O-phosphate. L-Threonine O-3-phosphate <=> D-1-Aminopropan-2-ol O-phosphate + CO2 (R06530, EC 4.1.1.81). Catalysed by threonine-phosphate decarboxylase: GPICK_02710.
  Cobinamide => Adenosyl cobinamide. ATP + Cobinamide <=> Triphosphate + Adenosyl cobinamide (R07268, EC 2.5.1.17). Catalysed by cob(I)alamin adenosyltransferase: GPICK_07800.
  Aminoimidazole ribotide => 5-Hydroxybenzimidazole. Aminoimidazole ribotide + S-Adenosyl-L-methionine + Reduced acceptor <=> 5-Hydroxybenzimidazole + 5'-Deoxyadenosine + L-Methionine + Formate + Ammonia + Orthophosphate + Acceptor (R11919, EC 4.1.99.23). Catalysed by 5-hydroxybenzimidazole synthase: GPICK_02630.

## Modules complete in this genome
  Cobalamin biosynthesis, cobyrinate a,c-diamide => cobalamin (M00122)
  Siroheme biosynthesis, glutamyl-tRNA => siroheme (M00846)
